Organism: Pseudomonas fluorescens SBW25
Source: PFLU216595Cyc 22.5 (computationally predicted pathway/genome database)

Reactions in order:
1. 2 ATP + L-glutamine + hydrogencarbonate + H2O => L-glutamate + carbamoyl phosphate + 2 ADP + phosphate + 2 H+ (EC 6.3.5.5)
   enzyme: carbamoyl phosphate synthase large subunit, encoded by carB (PFLU_RS25880)
   enzyme: carbamoyl-phosphate synthase small subunit, encoded by PFLU_RS25885
2. L-aspartate + carbamoyl phosphate => H+ + N-carbamoyl-L-aspartate + phosphate (EC 2.1.3.2)
   enzyme: aspartate carbamoyltransferase, encoded by PFLU_RS28345
3. H+ + N-carbamoyl-L-aspartate => (S)-dihydroorotate + H2O (EC 3.5.2.3)
   enzyme: dihydroorotase, encoded by PFLU_RS30000, PFLU_RS05715, PFLU_RS28350
4. an electron-transfer quinone + (S)-dihydroorotate [in] => an electron-transfer quinol + orotate [in] (EC 1.3.5.2)
   enzyme: dihydroorotate dehydrogenase (quinone), encoded by PFLU_RS22550
5. 5-phospho-α-D-ribose 1-diphosphate + orotate => orotidine 5'-phosphate + diphosphate (EC 2.4.2.10)
   enzyme: orotate phosphoribosyltransferase, encoded by PFLU_RS29475
6. H+ + orotidine 5'-phosphate => CO2 + UMP (EC 4.1.1.23)
   enzyme: orotidine-5'-phosphate decarboxylase, encoded by pyrF (PFLU_RS09110)
7. ATP + UMP => ADP + UDP (EC 2.7.4.22, 2.7.4.14)
   enzyme: cytidylate kinase, encoded by PFLU_RS08110
   enzyme: UMP kinase, encoded by PFLU_RS06285
8. UDP + ATP => UTP + ADP (EC 2.7.4.6)
   enzyme: nucleoside-diphosphate kinase, encoded by PFLU_RS24820
9. ATP + UTP + L-glutamine + H2O => 2 H+ + ADP + phosphate + CTP + L-glutamate (EC 6.3.4.2)
   enzyme: CTP synthetase, encoded by pyrG (PFLU_RS06365)

Genes (13): carB, PFLU_RS25885, PFLU_RS28345, PFLU_RS30000, PFLU_RS05715, PFLU_RS28350, PFLU_RS22550, PFLU_RS29475, pyrF, PFLU_RS08110, PFLU_RS06285, PFLU_RS24820, pyrG

The pathway described above is: superpathway of pyrimidine ribonucleotides de novo biosynthesis

Identifier: PWY0-162
Synonyms: pyrimidine biosynthesis
Pathway class: Pyrimidine Ribonucleotide De Novo Biosynthesis
Part of: superpathway of pyrimidine deoxyribonucleotides de novo biosynthesis
Sub-pathways: UTP and CTP de novo biosynthesis; UMP biosynthesis I
Linked pathways: L-glutamine -> L-glutamine biosynthesis I; L-aspartate -> L-aspartate biosynthesis; CTP -> UTP and CTP dephosphorylation I -> pyrimidine deoxyribonucleotides de novo biosynthesis I; 5-phospho-α-D-ribose 1-diphosphate -> PRPP Biosynthesis
Evidence: computational
